# Nonribosomal peptide structures - Qiania dongpingensis
KEGG pathway qdo01054
Organism: Qiania dongpingensis (Prokaryotes > Bacteria > Clostridia > Qiania)
Projected from a reference pathway through KEGG orthologs, so not all of it need apply to this organism.
Class: Metabolism > Metabolism of terpenoids and polyketides

[Genes]
H9Q78_02270: amino acid racemase [K01779; EC 5.1.1.13]
H9Q78_04310: amino acid racemase [K01779; EC 5.1.1.13]
